UDP-alpha-D-glucuronate biosynthesis in Cohnella phaseoli

Class: Nucleotide-sugar biosynthesis. Proteins placed by automatic annotation (unreviewed entries).

Sub-pathway: UDP-alpha-D-glucuronate from UDP-alpha-D-glucose
Step 1 of 1: UDP-glucose 6-dehydrogenase (EC 1.1.1.22). Genes: DFP98_11294 (A0A3D9JSH6), DFP98_10727 (A0A3D9KBL0)
  UDP-alpha-D-glucose + 2 NAD(+) + H2O = UDP-alpha-D-glucuronate + 2 NADH + 3 H(+) [RHEA:23596]
